Organism: Physcomitrium patens
Source: MapMan bin assignment (MapMan store resource 542)

Genes assigned to this bin (11):
pp3c8_18980v3.1, pp3c10_8650v3.1, pp3c19_20120v3.1, pp3c2_11350v3.1, pp3c18_12510v3.1, pp3c14_6150v3.1, pp3c23_970v3.1, pp3c22_9450v3.1, pp3c21_19280v3.1, pp3c1_5000v3.1, pp3c15_12840v3.1

MapMan bin: Carbohydrate metabolism > sucrose metabolism > degradation > hexokinase
Identifier: 3.1.4.3
Parent bin: Carbohydrate metabolism > sucrose metabolism > degradation
